Bacterial invasion of epithelial cells - Staphylococcus hyicus
KEGG pathway shu05100
Organism: Staphylococcus hyicus (Prokaryotes > Bacteria > Bacilli > Staphylococcus)
Projected from a reference pathway through KEGG orthologs, so not all of it need apply to this organism.
Only part of this genome's gene assignments is listed here.
Class: Human Diseases > Infectious disease: bacterial

Many pathogenic bacteria can invade phagocytic and non-phagocytic cells and colonize them intracellularly, then become disseminated to other cells. Invasive bacteria induce their own uptake by non-phagocytic host cells (e.g. epithelial cells) using two mechanisms referred to as zipper model and trigger model. Listeria, Staphylococcus, Streptococcus, and Yersinia are examples of bacteria that enter using the zipper model. These bacteria express proteins on their surfaces that interact with cellular receptors, initiating signalling cascades that result in close apposition of the cellular membrane around the entering bacteria. Shigella and Salmonella are the examples of bacteria entering cells using the trigger model. These bacteria use type III secretion systems to inject protein effectors that interact with the actin cytoskeleton.

Genes
- SHYC_04765: hypothetical protein [K13732]
